Organism: Avicennia marina
Source: MapMan bin assignment (PLAZA 5.0)

Component (2):
MSTRG.17485, MSTRG.18316

Component ATG2 (1):
MSTRG.16749

Component ATG18 (10):
MSTRG.12955, MSTRG.14413, MSTRG.15168, MSTRG.154, MSTRG.17430, MSTRG.18175, MSTRG.18204, MSTRG.21589, MSTRG.21616, MSTRG.8390

MapMan bin: Protein homeostasis > autophagy > phagophore expansion > membrane shuttling > ATG9-2-18 membrane-recruiting complex
Identifier: 19.3.3.5.1
Parent bin: Protein homeostasis > autophagy > phagophore expansion > membrane shuttling
Child terms with annotated genes: Protein homeostasis > autophagy > phagophore expansion > membrane shuttling > ATG9-2-18 membrane-recruiting complex > component ATG9 (2); Protein homeostasis > autophagy > phagophore expansion > membrane shuttling > ATG9-2-18 membrane-recruiting complex > component ATG2 (1); Protein homeostasis > autophagy > phagophore expansion > membrane shuttling > ATG9-2-18 membrane-recruiting complex > component ATG18 (10)
